Tricarboxylic acid cycle in Fonsecaea multimorphosa CBS 102226

Class: Carbohydrate metabolism. Proteins placed by automatic annotation (unreviewed entries).

Sub-pathway: succinate from succinyl-CoA (ligase route)
Step 1 of 1: succinate--CoA ligase (ADP-forming) (EC 6.2.1.5). Genes: Z520_03823 (A0A0D2K2P7), Z520_03454 (A0A0D2KVK5)
  succinate + ATP + CoA = succinyl-CoA + ADP + phosphate [RHEA:17661]

Sub-pathway: fumarate from succinate (eukaryal route)
Step 1 of 1: succinate dehydrogenase (EC 1.3.5.1). Genes: Z520_06583 (A0A0D2H7J2), Z520_10149 (A0A0D2KBR5), Z520_05549 (A0A0D2KQU4)
  a quinone + succinate = fumarate + a quinol [RHEA:40523]
